Organism: Caballeronia insecticola. Proteins placed by automatic annotation (unreviewed entries).

Sub-pathway: L-leucine from 3-methyl-2-oxobutanoate
Step 1 of 4: 2-isopropylmalate synthase (EC 2.3.3.13). Genes: leuA (BRPE64_ACDS02300, R4WF21), leuA (BRPE64_ACDS17610, R4WRF1)
  3-methyl-2-oxobutanoate + acetyl-CoA + H2O = (2S)-2-isopropylmalate + CoA + H(+) [RHEA:21524]
Step 2 of 4: 3-isopropylmalate dehydratase (EC 4.2.1.33). Genes: leuD (BRPE64_BCDS12880, R4WN30), leuD (BRPE64_CCDS02900, R4WNZ7), BRPE64_DCDS07530 (R4WSY7), leuC (BRPE64_BCDS12890, R4WXI5), BRPE64_DCDS07540 (R4X0I4), leuC (BRPE64_CCDS02890, R4X3H4)
  (2R,3S)-3-isopropylmalate = (2S)-2-isopropylmalate [RHEA:32287]
Step 3 of 4: 3-isopropylmalate dehydrogenase (EC 1.1.1.85). Genes: leuB (BRPE64_BCDS12870, R4WMU2), leuB (BRPE64_CCDS02910, R4WP82)
  (2R,3S)-3-isopropylmalate + NAD(+) = 4-methyl-2-oxopentanoate + CO2 + NADH [RHEA:32271]
Step 4 of 4: branched-chain-amino-acid transaminase (EC 2.6.1.42). Genes: ilvE (BRPE64_ACDS04870, R4WTP8)
  L-isoleucine + 2-oxoglutarate = (S)-3-methyl-2-oxopentanoate + L-glutamate [RHEA:24801]
  L-valine + 2-oxoglutarate = 3-methyl-2-oxobutanoate + L-glutamate [RHEA:24813]
  L-leucine + 2-oxoglutarate = 4-methyl-2-oxopentanoate + L-glutamate [RHEA:18321]

Pathway: L-leucine biosynthesis (amino-acid biosynthesis) in Caballeronia insecticola.
